# Protein biosynthesis > mRNA quality control > NMD Nonsense-Mediated Decay > effector protein (UPF1)

Organism: Oryza sativa ssp. japonica
Source: MapMan bin assignment (PLAZA 5.0)

Genes assigned to this bin (1):
- LOC4343292 (regulator of nonsense transcripts 1 homolog)

Identifier: 17.3.2.3
Parent bin: Protein biosynthesis > mRNA quality control > NMD Nonsense-Mediated Decay
